Organism: Thermogemmata fonticola. Proteins placed by automatic annotation (unreviewed entries).

Sub-pathway: (S)-malate from fumarate
Step 1 of 1: fumarate hydratase (EC 4.2.1.2). Genes: fumC (H0921_07540, A0A7V9ABR2)
  (S)-malate = fumarate + H2O [RHEA:12460]

Sub-pathway: isocitrate from oxaloacetate
Step 1 of 2: citrate synthase (unknown stereospecificity) (EC 2.3.3.16); citrate (Si)-synthase (EC 2.3.3.1). Genes: H0921_14920 (A0A7V8VG60), H0921_08705 (A0A7V9ABI2)
  oxaloacetate + acetyl-CoA + H2O = citrate + CoA + H(+) [RHEA:16845]
Step 2 of 2: aconitate hydratase (EC 4.2.1.3). Genes: acnA (H0921_09655, A0A7V8VE72)
  citrate = D-threo-isocitrate [RHEA:10336]

Sub-pathway: succinate from succinyl-CoA (ligase route)
Step 1 of 1: succinate--CoA ligase (ADP-forming) (EC 6.2.1.5); succinate--CoA ligase (GDP-forming) (EC 6.2.1.4). Genes: sucD (H0921_07455, A0A7V8VDD8), sucC (H0921_07445, A0A7V9ABE6)
  succinate + ATP + CoA = succinyl-CoA + ADP + phosphate [RHEA:17661]
  GTP + succinate + CoA = succinyl-CoA + GDP + phosphate [RHEA:22120]

Pathway: tricarboxylic acid cycle (carbohydrate metabolism) in Thermogemmata fonticola.
